Protoporphyrin-IX biosynthesis in Saccharolobus islandicus REY15A

Class: Porphyrin-containing compound metabolism. Proteins placed by automatic annotation (unreviewed entries).

Sub-pathway: 5-aminolevulinate from L-glutamyl-tRNA(Glu)
Step 1 of 2: glutamyl-tRNA reductase (EC 1.2.1.70). Genes: hemA (SiRe_1828, F0NI06)
  (S)-4-amino-5-oxopentanoate + tRNA(Glu) + NADP(+) = L-glutamyl-tRNA(Glu) + NADPH + H(+) [RHEA:12344]
Step 2 of 2: glutamate-1-semialdehyde 2,1-aminomutase (EC 5.4.3.8). Genes: hemL (SiRe_1826, F0NI04)
  (S)-4-amino-5-oxopentanoate = 5-aminolevulinate [RHEA:14265]

Sub-pathway: coproporphyrinogen-III from 5-aminolevulinate
Step 1 of 4: porphobilinogen synthase (EC 4.2.1.24). Genes: SiRe_1827 (F0NI05)
  2 5-aminolevulinate = porphobilinogen + 2 H2O + H(+) [RHEA:24064]
Step 2 of 4: hydroxymethylbilane synthase (EC 2.5.1.61). Genes: hemC (SiRe_1825, F0NI03)
  4 porphobilinogen + H2O = hydroxymethylbilane + 4 NH4(+) [RHEA:13185]
Step 3 of 4: uroporphyrinogen-III synthase (EC 4.2.1.75). Genes: SiRe_1824 (F0NI02)
  hydroxymethylbilane = uroporphyrinogen III + H2O [RHEA:18965]
